# Carbohydrate metabolism > nucleotide sugar biosynthesis > GDP-L-fucose biosynthesis > salvage biosynthesis

Organism: Eucalyptus grandis
Source: MapMan bin assignment (PLAZA 5.0)

Carbohydrate metabolism > nucleotide sugar biosynthesis > GDP-L-fucose biosynthesis > salvage biosynthesis > bifunctional L-fucokinase and GDP-L-fucose pyrophosphorylase (1):
LOC104445349

Identifier: 3.13.2.2
Parent bin: Carbohydrate metabolism > nucleotide sugar biosynthesis > GDP-L-fucose biosynthesis
Child terms with annotated genes: Carbohydrate metabolism > nucleotide sugar biosynthesis > GDP-L-fucose biosynthesis > salvage biosynthesis > bifunctional L-fucokinase and GDP-L-fucose pyrophosphorylase (1)
